Amino sugar and nucleotide sugar metabolism - Sphingomicrobium maritimum
KEGG pathway smat00520
Organism: Sphingomicrobium maritimum (Prokaryotes > Bacteria > Alphaproteobacteria > Sphingomicrobium)
The steps and any description are KEGG's general ones. This genome's genes are matched to them by orthology.
Only part of this genome's gene assignments is listed here.
Class: Metabolism > Glycan biosynthesis and metabolism

[UDP-MurNAc biosynthesis, Fru-6P => UDP-MurNAc (module M00995, complete in this genome)]
(1) D-Fructose 6-phosphate => D-Glucosamine 6-phosphate. L-Glutamine + D-Fructose 6-phosphate <=> L-Glutamate + D-Glucosamine 6-phosphate (R00768, EC 2.6.1.16). Catalysed by glutamine---fructose-6-phosphate transaminase (isomerizing): glmS (WJT74_02530).
(2) D-Glucosamine 6-phosphate <=> alpha-D-Glucosamine 1-phosphate. alpha-D-Glucosamine 1-phosphate <=> D-Glucosamine 6-phosphate (R02060, EC 5.4.2.10). Catalysed by phosphoglucosamine mutase: glmM (WJT74_05795).
(3) alpha-D-Glucosamine 1-phosphate => N-Acetyl-alpha-D-glucosamine 1-phosphate. Acetyl-CoA + alpha-D-Glucosamine 1-phosphate <=> CoA + N-Acetyl-alpha-D-glucosamine 1-phosphate (R05332, EC 2.3.1.157). Catalysed by bifunctional UDP-N-acetylglucosamine pyrophosphorylase / glucosamine-1-phosphate N-acetyltransferase: glmU (WJT74_02520).
(4) N-Acetyl-alpha-D-glucosamine 1-phosphate => UDP-N-acetyl-alpha-D-glucosamine. UTP + N-Acetyl-alpha-D-glucosamine 1-phosphate <=> Diphosphate + UDP-N-acetyl-alpha-D-glucosamine (R00416, EC 2.7.7.23). Catalysed by bifunctional UDP-N-acetylglucosamine pyrophosphorylase / glucosamine-1-phosphate N-acetyltransferase: glmU.
(5) UDP-N-acetyl-alpha-D-glucosamine => UDP-N-acetyl-3-(1-carboxyvinyl)-D-glucosamine. Phosphoenolpyruvate + UDP-N-acetyl-alpha-D-glucosamine <=> UDP-N-acetyl-3-(1-carboxyvinyl)-D-glucosamine + Orthophosphate (R00660, EC 2.5.1.7). Catalysed by UDP-N-acetylglucosamine 1-carboxyvinyltransferase: murA (WJT74_00490).
(6) UDP-N-acetyl-3-(1-carboxyvinyl)-D-glucosamine => UDP-N-acetylmuramate. UDP-N-acetylmuramate + NAD+ <=> UDP-N-acetyl-3-(1-carboxyvinyl)-D-glucosamine + NADH + H+ (R03191, EC 1.3.1.98). Catalysed by UDP-N-acetylmuramate dehydrogenase: murB (WJT74_08460). Alternatively: UDP-N-acetylmuramate + NADP+ <=> UDP-N-acetyl-3-(1-carboxyvinyl)-D-glucosamine + NADPH + H+ (R03192, EC 1.3.1.98). Catalysed by UDP-N-acetylmuramate dehydrogenase: murB.

[Further reactions]
* alpha-D-Glucose => alpha-D-Glucose 6-phosphate. ATP + alpha-D-Glucose <=> ADP + alpha-D-Glucose 6-phosphate (R01786, EC 2.7.1.2). Catalysed by glucokinase: glk (WJT74_00805).
* UDP-glucuronate <=> UDP-D-galacturonate (R01385, EC 5.1.3.6). Catalysed by UDP-glucuronate 4-epimerase: WJT74_05635.
* UDP-N-acetyl-alpha-D-glucosamine <=> UDP-N-acetyl-D-mannosamine (R00420, EC 5.1.3.14). Catalysed by UDP-N-acetylglucosamine 2-epimerase (non-hydrolysing): wecB (WJT74_01005).
* Chitobiose => N-Acetyl-D-glucosamine. Chitobiose + H2O <=> 2 N-Acetyl-D-glucosamine (R00022, EC 3.2.1.52). Catalysed by beta-N-acetylhexosaminidase: nagZ (WJT74_08405).
* alpha-D-Glucose 6-phosphate <=> beta-D-Fructose 6-phosphate (R02740, EC 5.3.1.9). Catalysed by glucose-6-phosphate isomerase: pgi (WJT74_02590).
* alpha-D-Glucose 6-phosphate <=> D-Fructose 6-phosphate (R13199, EC 5.3.1.9). Catalysed by glucose-6-phosphate isomerase: pgi.

[Modules complete in this genome]
* UDP-GlcNAc biosynthesis, prokaryotes, Fru-6P => UDP-GlcNAc (M00909)
* UDP-MurNAc biosynthesis, Fru-6P => UDP-MurNAc (M00995)
* UDP-GlcA/GalA biosynthesis, UDP-Glc => UDP-GlcA => UDP-GalA (M00999)
